A KEGG organism pathway
Organism: Halomonas elongata (Prokaryotes > Bacteria > other Gammaproteobacteria > Halomonas)
Projected from a reference pathway through KEGG orthologs, so not all of it need apply to this organism.

[Reaction sequence 1]
(1) L-Aspartate => Iminoaspartate. L-Aspartate + Oxygen <=> Iminoaspartate + Hydrogen peroxide (R00481, EC 1.4.3.16). Catalysed by L-aspartate oxidase: nadB (HELO_2864).
(2) Iminoaspartate => Quinolinate. Quinolinate + 2 H2O + Orthophosphate <=> Iminoaspartate + Glycerone phosphate (R04292, EC 2.5.1.72). Catalysed by quinolinate synthase: nadA (HELO_1678).
(3) Quinolinate => Nicotinate D-ribonucleotide. Nicotinate D-ribonucleotide + Diphosphate + CO2 <=> Quinolinate + 5-Phospho-alpha-D-ribose 1-diphosphate (R03348, EC 2.4.2.19). Catalysed by nicotinate-nucleotide pyrophosphorylase (carboxylating): nadC (HELO_3574).
(4) Nicotinate D-ribonucleotide <=> Deamino-NAD+. ATP + Nicotinate D-ribonucleotide <=> Diphosphate + Deamino-NAD+ (R03005, EC 2.7.7.1, 2.7.7.18). Catalysed by nicotinate-nucleotide adenylyltransferase: nadD (HELO_2194); bifunctional NMN adenylyltransferase/nudix hydrolase: nadM (HELO_2550).
(5) Deamino-NAD+ => NAD+. ATP + Deamino-NAD+ + L-Glutamine + H2O <=> AMP + Diphosphate + NAD+ + L-Glutamate (R00257, EC 6.3.5.1). Catalysed by NAD+ synthase (glutamine-hydrolysing): nadE (HELO_1328).

[Further reactions]
Succinate semialdehyde => Succinate. Succinate semialdehyde + NAD+ + H2O <=> Succinate + NADH + H+ (R00713, EC 1.2.1.16). Catalysed by succinate-semialdehyde dehydrogenase / glutarate-semialdehyde dehydrogenase: gabD2 (HELO_2175), gabD1 (HELO_3081).
Succinate semialdehyde => Succinate. Succinate semialdehyde + NADP+ + H2O <=> Succinate + NADPH + H+ (R00714, EC 1.2.1.16, 1.2.1.79). Catalysed by succinate-semialdehyde dehydrogenase / glutarate-semialdehyde dehydrogenase: gabD2, gabD1.
Nicotinate D-ribonucleotide <=> Nicotinate. Nicotinate D-ribonucleotide + Diphosphate + ADP + Orthophosphate <=> Nicotinate + 5-Phospho-alpha-D-ribose 1-diphosphate + ATP + H2O + H+ (R01724, EC 6.3.4.21). Catalysed by nicotinate phosphoribosyltransferase: pncB (HELO_3669).
Nicotinate D-ribonucleotide => Nicotinate D-ribonucleoside. Nicotinate D-ribonucleotide + H2O <=> Nicotinate D-ribonucleoside + Orthophosphate (R03346, EC 3.1.3.5). Catalysed by 5'/3'-nucleotidase: surE (HELO_3614).
Nicotinate D-ribonucleoside <=> Nicotinate. Nicotinate D-ribonucleoside + Orthophosphate <=> Nicotinate + alpha-D-Ribose 1-phosphate + H+ (R02295, EC 2.4.2.1). Catalysed by purine-nucleoside phosphorylase: deoD (HELO_3162).
Deamino-NAD+ => Nicotinate D-ribonucleotide. Deamino-NAD+ + H2O <=> AMP + Nicotinate D-ribonucleotide (R03004, EC 3.6.1.22, 3.6.1.9). Catalysed by NAD+ diphosphatase: nudC (HELO_2690); nucleoside triphosphate diphosphatase: mazG (HELO_3011).
Nicotinamide => Nicotinate. Nicotinamide + H2O <=> Nicotinate + Ammonia (R01268, EC 3.5.1.19). Catalysed by nicotinamidase/pyrazinamidase: pncA (HELO_3668).
NAD+ => Nicotinamide D-ribonucleotide. NAD+ + H2O <=> AMP + Nicotinamide D-ribonucleotide (R00103, EC 3.6.1.22, 3.6.1.9). Catalysed by NAD+ diphosphatase: nudC; nucleoside triphosphate diphosphatase: mazG.
Nicotinamide D-ribonucleotide <=> NAD+. ATP + Nicotinamide D-ribonucleotide <=> Diphosphate + NAD+ (R00137, EC 2.7.7.1, 2.7.7.18). Catalysed by nicotinate-nucleotide adenylyltransferase: nadD; bifunctional NMN adenylyltransferase/nudix hydrolase: nadM.
NAD+ => NADP+. ATP + NAD+ <=> ADP + NADP+ (R00104, EC 2.7.1.23). Catalysed by NAD+ kinase: nadK (HELO_1807).
NAD+ => Nicotinamide. NAD+ + Histone N6-acetyl-L-lysine + H2O <=> Nicotinamide + Histone-L-lysine + O-Acetyl-ADP-ribose + H+ (R10633, EC 2.3.1.286). Catalysed by NAD-dependent protein deacetylase/lipoamidase: npdA1 (HELO_1367).
NAD+ => Nicotinamide. NAD+ + Protein N6-acetyl-L-lysine + H2O <=> Nicotinamide + Protein lysine + O-Acetyl-ADP-ribose + H+ (R10634, EC 2.3.1.286). Catalysed by NAD-dependent protein deacetylase/lipoamidase: npdA1.
NAD+ <=> NADP+. NADPH + NAD+ + H+ <=> NADP+ + NADH + H+ (R13176, EC 7.1.1.1). Catalysed by proton-translocating NAD(P)+ transhydrogenase subunit alpha: pntA (HELO_3423); proton-translocating NAD(P)+ transhydrogenase subunit beta: pntB (HELO_3422).
Nicotinamide D-ribonucleotide => Nicotinate D-ribonucleotide. Nicotinamide D-ribonucleotide + H2O <=> Nicotinate D-ribonucleotide + Ammonia (R02322, EC 3.5.1.42). Catalysed by nicotinamide-nucleotide amidase: pncC (HELO_3746).
Nicotinamide D-ribonucleotide => Nicotinamide-beta-riboside. Nicotinamide D-ribonucleotide + H2O <=> Nicotinamide-beta-riboside + Orthophosphate (R02323, EC 3.1.3.5). Catalysed by 5'/3'-nucleotidase: surE.
Nicotinamide-beta-riboside <=> Nicotinamide. Nicotinamide-beta-riboside + Orthophosphate <=> Nicotinamide + alpha-D-Ribose 1-phosphate (R02294, EC 2.4.2.1). Catalysed by purine-nucleoside phosphorylase: deoD.

[Compounds on the reference map, across all species]
NAD+; NADP+; Pyruvate; Succinate; L-Aspartate; Glycerone phosphate; Fumarate; Nicotinamide; Propanoate; Succinate semialdehyde; Nicotinate; 4-Aminobutanoate; Nicotinamide D-ribonucleotide; Nicotine; Deamino-NAD+; 2,3-Dimethylmaleate; 6-Hydroxynicotinate; (S)-6-Hydroxynicotine; 2,5-Dihydroxypyridine; Nicotinate D-ribonucleotide; 6-Hydroxypseudooxynicotine; Maleic acid; Maleamate; Methylitaconate; 1-Methylnicotinamide; 2-Methyleneglutarate; (R)-6-Hydroxynicotine; 2,6-Dihydroxypyridine; Nicotinamide-beta-riboside; 2,3,6-Trihydroxypyridine; (2R,3S)-2,3-Dimethylmalate; Quinolinate; 6-Oxo-1,4,5,6-tetrahydronicotinate; Nicotinurate; Iminoaspartate; Nicotinate D-ribonucleoside; N1-Methyl-2-pyridone-5-carboxamide; N1-Methyl-4-pyridone-5-carboxamide; 1-Methylpyrrolinium; 2,6-Dihydroxynicotinate; 2,6-Dihydroxypseudooxynicotine; 4-Methylaminobutyrate; 2,6-Dihydroxy-N-methylmyosmine; Blue pigment; 2-Formylglutarate; (R)-Nicotine; (S)-2-(Hydroxymethyl)glutarate; N-Formylmaleamic acid; 4-Oxo-1-(3-pyridyl)-1-butanone; 3-Succinoylpyridine; 6-Hydroxy-3-succinoylpyridine; Pseudooxynicotine; 3,3'-Bipyridine-2,2',5,5',6,6'-hexol; 5-(N-Methyl-4,5-dihydro-1H-pyrrol-2-yl)pyridin-2-ol; N-Methylmyosmine

This pathway is Nicotinate and nicotinamide metabolism - Halomonas elongata.
KEGG pathway hel00760
Class: Metabolism > Metabolism of cofactors and vitamins

[Modules complete in this genome]
NAD biosynthesis, aspartate => quinolinate => NAD (M00115)

[Related pathways]
Citrate cycle (TCA cycle); Alanine, aspartate and glutamate metabolism; Tryptophan metabolism; Pyruvate metabolism; C5-Branched dibasic acid metabolism
